A KEGG organism pathway
Organism: Frieseomelitta varia (Eukaryotes > Animals > Insects > Hymenoptera)
The steps and any description are KEGG's general ones. This genome's genes are matched to them by orthology.

Interactions and regulation (reference wiring, genes placed by orthology):
* 122531247 [INS] activates 122529705 [INSR]/122535333 [INSR].
* 122529705 [INSR]/122535333 [INSR] activates chico.
* chico activates Pi3K92E/Pi3K21B.
* Pi3K92E/Pi3K21B activates Phosphatidylinositol-3,4,5-trisphosphate.
* Phosphatidylinositol-3,4,5-trisphosphate activates Akt.
* Akt activates Adcy2 group (Adcy2, Ac3, Adcy8, Ac13E, 122535726 [ADCY5]).
* Akt inhibits foxo by phosphorylation.
* Akt activates Tor/raptor/PRAS40 by phosphorylation.
* Akt indirectly activates AMPKalpha/alc/SNF4Agamma.
* Adcy2 group activates 3',5'-Cyclic AMP.
* 3',5'-Cyclic AMP activates Pka-C1/122534344 [PKA].
* Pka-C1/122534344 [PKA] inhibits foxo by phosphorylation.
* foxo induces expression of Sod2, Cat and Atg5.
* AMPKalpha/alc/SNF4Agamma inhibits Tor/raptor/PRAS40.
* Tor/raptor/PRAS40 activates 122529922 [RPS6KB]/122535376 [RPS6KB] by phosphorylation.
* Ras85D activates Pi3K92E/Pi3K21B.
* Akt activates Tor/raptor by phosphorylation.
* foxo induces expression of Sod2/Sod1/122534014 [SOD1] and Hsc70-4 group (Hsc70-4, 122538500 [HSPA1_6_8], 122533095 [HSPA1_6_8], 122538772 [CRYAB], 122538986 [CRYAB], 122538987 [CRYAB], 122538997 [CRYAB], 122538998 [CRYAB], 122539000 [CRYAB], 122539001 [CRYAB], 122539002 [CRYAB], 122532438 [CRYAB]).
* Tor/raptor activates 122529922 [RPS6KB]/122535376 [RPS6KB] by phosphorylation.
* Tor/raptor inhibits Thor.
* Thor induces expression of Sod2/Sod1/122534014 [SOD1] and Hsc70-4 group.
* Sirt1 activates foxo.
* AMPKalpha/alc/SNF4Agamma inhibits Tor/raptor.
* HDAC1 indirectly inhibits Sirt1.
* 122529705 [INSR]/122535333 [INSR] activates Pi3K92E.
* chico activates Pi3K92E.
* Pi3K92E activates Phosphatidylinositol-3,4,5-trisphosphate.
* 122529922 [RPS6KB]/122535376 [RPS6KB] inhibits 122527945 [FOXA2].
* 122527945 [FOXA2] induces expression of Sod2 and Cat.

Genes:
* 122531247: LIRP-like isoform X1 [K04526]
* 122529705: insulin receptor-like isoform X1 [K04527; EC 2.7.10.1]
* 122535333: insulin-like receptor [K04527; EC 2.7.10.1]
* 122531892: insulin-like growth factor I [K05459]
* chico (122535913): insulin receptor substrate 1 isoform X1 [K16172]
* Ras85D (122530011): ras-like protein 1 [K07827]
* Pi3K92E (122536555): phosphatidylinositol 4,5-bisphosphate 3-kinase catalytic subunit delta isoform [K00922; EC 2.7.1.153]
* Pi3K21B (122536883): phosphatidylinositol 3-kinase regulatory subunit alpha isoform X1 [K02649]
* Akt (122533180): RAC serine/threonine-protein kinase [K04456; EC 2.7.11.1]
* Adcy2 (122533982): adenylate cyclase type 2 isoform X1 [K08042; EC 4.6.1.1]
* Ac3 (122537713): adenylate cyclase type 3 [K08043; EC 4.6.1.1]
* 122535726: adenylate cyclase type 6 [K08045; EC 4.6.1.1]
* Adcy8 (122530523): adenylyl cyclase 78C isoform X1 [K08048; EC 4.6.1.1]
* Ac13E (122539040): adenylate cyclase type 9 isoform X1 [K08049; EC 4.6.1.1]
* 122534344: cAMP-dependent protein kinase catalytic subunit 1-like [K04345; EC 2.7.11.11]
* Pka-C1 (122527740): cAMP-dependent protein kinase catalytic subunit 1 [K04345; EC 2.7.11.11]
* foxo (122531366): forkhead box protein O-like [K09408]
* Sod2 (122528250): superoxide dismutase [Mn], mitochondrial [K04564; EC 1.15.1.1]
* Cat (122529290): catalase isoform X1 [K03781; EC 1.11.1.6]
* Atg5 (122529696): autophagy protein 5 [K08339]
* AMPKalpha (122534513): 5'-AMP-activated protein kinase catalytic subunit alpha-2 [K07198; EC 2.7.11.31]
* alc (122532781): 5'-AMP-activated protein kinase subunit beta-2 [K07199]
* SNF4Agamma (122528760): 5'-AMP-activated protein kinase subunit gamma-2 isoform X1 [K07200]
* Tor (122527039): serine/threonine-protein kinase mTOR [K07203; EC 2.7.11.1]
* raptor (122534125): regulatory-associated protein of mTOR isoform X1 [K07204]
* PRAS40 (122534308): uncharacterized protein LOC122534308 isoform X1 [K16184]
* 122529922: ribosomal protein S6 kinase beta-1-like [K04688; EC 2.7.11.1]
* 122535376: ribosomal protein S6 kinase beta-1-like [K04688; EC 2.7.11.1]
* Sirt1 (122528551): NAD-dependent protein deacetylase sirtuin-1 [K11411; EC 2.3.1.286]
* 122534014: superoxide dismutase [Cu-Zn], chloroplastic-like [K04565; EC 1.15.1.1]
* Sod1 (122527629): superoxide dismutase [Cu-Zn] [K04565; EC 1.15.1.1]
* Thor (122530557): eukaryotic translation initiation factor 4E-binding protein 2 isoform X1 [K18644]
* 122538500: heat shock 70 kDa protein cognate 4-like [K03283]
* 122533095: heat shock 70 kDa protein cognate 4-like [K03283]
* Hsc70-4 (122535293): heat shock 70 kDa protein cognate 4 [K03283]
* 122538772: protein lethal(2)essential for life-like [K09542]
* 122538986: protein lethal(2)essential for life-like [K09542]
* 122538987: protein lethal(2)essential for life-like [K09542]
* 122538997: protein lethal(2)essential for life-like [K09542]
* 122538998: protein lethal(2)essential for life-like [K09542]
* 122539000: protein lethal(2)essential for life-like [K09542]
* 122539001: protein lethal(2)essential for life-like [K09542]
* 122539002: protein lethal(2)essential for life-like [K09542]
* 122532438: protein lethal(2)essential for life-like [K09542]
* HDAC1 (122536116): histone deacetylase HDAC1 [K06067; EC 3.5.1.98]
* 122527945: silk gland factor 1 [K08035]
* 122534118: caseinolytic peptidase B protein homolog [K03695]

The pathway described above: Longevity regulating pathway - multiple species - Frieseomelitta varia
KEGG pathway fvi04213
Class: Organismal Systems > Aging

Aging is a complex process of accumulation of molecular, cellular, and organ damage, leading to loss of function and increased vulnerability to disease and death. Despite the complexity of aging, recent work has shown that dietary restriction (DR) and genetic down-regulation of nutrient-sensing pathways, namely IIS (insulin/insulin-like growth factor signalling) and TOR (target-of- rapamycin) can substantially increase healthy life span of laboratory model organisms. These nutrient signaling pathways are conserved in various organisms. In worms, flies, and mammals, DR reduces signalling through IIS/TOR pathways, deactivating the PI3K/Akt/TOR intracellular signalling cascade and consequently activating the antiaging FOXO family transcription factor(s). In yeast, the effects of DR on life- span extension are associated with reduced activities of the TOR/Sch9 and Ras/PKA pathways and require the serine-threonine kinase Rim15 and transcription factors Gis1 and Msn2/4. These transcription factors (FOXO, DAF-16, Gis1, and Msn2/4) transactivate genes involved in resistance to oxidative stress, energy metabolism, DNA damage repair, glucose metabolism, autophagy and protection of proteins by chaperones.
